Biotin metabolism in Advenella mimigardefordensis DPN7
Subsystem of AGORA2 Advenella mimigardefordensis DPN7, a genome-scale metabolic model of Advenella mimigardefordensis DPN7, version 2.01. It holds 5 reactions and 6 genes.

1. 8-amino-7-oxononanoate synthase (AOXSr), EC 2.3.1.47
   L-alanine + H+ + Pimeloyl-CoA <=> 8-Amino-7-oxononanoate + CO2 + CoA  (cytosol)
   Genes: MIM_RS06880

2. adenosylmethionine-8-amino-7-oxononanoate transaminase (AMAOTr), EC 2.6.1.62
   8-Amino-7-oxononanoate + S-Adenosyl-L-methionine <=> S-Adenosyl-4-methylthio-2-oxobutanoate + 7,8-Diaminononanoate  (cytosol)
   Genes: MIM_RS06890

3. dethiobiotin synthase (DBTS), EC 6.3.3.3
   ATP + CO2 + 7,8-Diaminononanoate => ADP + Dethiobiotin + 3 H+ + phosphate  (cytosol)
   Genes: MIM_RS06885

4. Biotin synthase (BTS4), EC 2.8.1.6
   S-Adenosyl-L-methionine + Dethiobiotin + Sulfur => Biotin + 5-Deoxyadenosine + H+ + L-methionine  (cytosol)
   Genes: MIM_RS14890

5. biotin-carboxyl-carrier-protein:carbon-dioxide ligase (ADP-forming) (BTNCLi)
   Holocarboxylase (biotin covalent bound to Lys residue of apoC) + ATP + Bicarbonate => ADP + Carboxybiotin-carboxyl-carrier protein + H+ + phosphate  (cytosol)
   Genes: MIM_RS15480 and unknown gene and MIM_RS15475 and unknown gene